STK33: predicted functional interactions
Reactome functional interaction network. Organism: Homo sapiens.

- STK33 has a predicted functional interaction (classifier score) with PRKACG (0.91), PRKAG1 (0.89), PTPRU (0.88).